Organism: Paraphoma chrysanthemicola. Proteins placed by automatic annotation (unreviewed entries).

Sub-pathway: pyridoxal 5'-phosphate from pyridoxine 5'-phosphate
Step 1 of 1: pyridoxal 5'-phosphate synthase (EC 1.4.3.5). Genes: FB567DRAFT_522984 (A0A8K0RB19)
  pyridoxine 5'-phosphate + O2 = pyridoxal 5'-phosphate + H2O2 [RHEA:15149]
  pyridoxamine 5'-phosphate + O2 + H2O = pyridoxal 5'-phosphate + H2O2 + NH4(+) [RHEA:15817]

Pathway: pyridoxal 5'-phosphate salvage (cofactor metabolism) in Paraphoma chrysanthemicola.
